UMP biosynthesis via salvage pathway in Ruegeria arenilitoris

Class: Pyrimidine metabolism. Proteins placed by automatic annotation (unreviewed entries).

Sub-pathway: UMP from uracil
Step 1 of 1: uracil phosphoribosyltransferase (EC 2.4.2.9). Genes: upp (RUA8715_01177, A0A238JYN8)
  UMP + diphosphate = 5-phospho-alpha-D-ribose 1-diphosphate + uracil [RHEA:13017]
